AMP biosynthesis via salvage pathway in Leptospira terpstrae serovar Hualin str. LT 11-33 = ATCC 700639

Class: Purine metabolism. Proteins placed by automatic annotation (unreviewed entries).

Sub-pathway: AMP from ADP
Step 1 of 1: adenylate kinase (EC 2.7.4.3). Genes: adk (LEP1GSC203_1327, N1VS03)
  AMP + ATP = 2 ADP [RHEA:12973]

Sub-pathway: AMP from adenine
Step 1 of 1: adenine phosphoribosyltransferase (EC 2.4.2.7). Genes: apt (LEP1GSC203_0064, N1VSF9)
  AMP + diphosphate = 5-phospho-alpha-D-ribose 1-diphosphate + adenine [RHEA:16609]
